Organism: Pukyongiella litopenaei SH-1, genome GCF_003008555.2 (Alphaproteobacteria); 22 of 26 orthologous groups of one pathway present.

- AlaS, Alanyl-tRNA synthetase (COG0013; EC 6.1.1.7): C6Y53_RS17180 (WP_106473559.1, 884 aa)
- ArgS, Arginyl-tRNA synthetase (COG0018; EC 6.1.1.19): C6Y53_RS16445 (WP_106473435.1, 581 aa)
- AspS, Aspartyl-tRNA synthetase (COG0173; EC 6.1.1.12): C6Y53_RS02550 (WP_106473922.1, 591 aa)
- CysS, Cysteinyl-tRNA synthetase (COG0215; EC 6.1.1.16): C6Y53_RS04755 (WP_106471391.1, 455 aa)
- GatA, Asp-tRNAAsn/Glu-tRNAGln amidotransferase A subunit or related amidase (COG0154; EC 6.3.5.7): C6Y53_RS02310 (WP_106470952.1, 476 aa), C6Y53_RS05210 (WP_211299461.1, 400 aa), C6Y53_RS05300 (WP_106471484.1, 442 aa), C6Y53_RS07275 (WP_106471831.1, 471 aa), C6Y53_RS11740 (WP_106472594.1, 471 aa), C6Y53_RS14415 (WP_106473060.1, 476 aa), C6Y53_RS16300 (WP_106474148.1, 468 aa), C6Y53_RS18090 (WP_106473696.1, 498 aa)
- GatB, Asp-tRNAAsn/Glu-tRNAGln amidotransferase B subunit (COG0064): C6Y53_RS13925 (WP_106472974.1, 503 aa)
- GatC, Asp-tRNAAsn/Glu-tRNAGln amidotransferase C subunit (COG0721): C6Y53_RS18095 (WP_106473697.1, 95 aa)
- GlyS, Glycyl-tRNA synthetase beta subunit (COG0751; EC 6.1.1.14): C6Y53_RS14235 (WP_106473030.1, 755 aa)
- GlyQ, Glycyl-tRNA synthetase alpha subunit (COG0752; EC 6.1.1.14): C6Y53_RS04015 (WP_106471250.1, 308 aa)
- HisS, Histidyl-tRNA synthetase (COG0124; EC 6.1.1.21): C6Y53_RS03795 (WP_106471208.1, 546 aa)
- IleS, Isoleucyl-tRNA synthetase (COG0060; EC 6.1.1.5): C6Y53_RS15705 (WP_106473301.1, 982 aa)
- LeuS, Leucyl-tRNA synthetase (COG0495; EC 6.1.1.4): C6Y53_RS11920 (WP_106472623.1, 848 aa)
- LysS, Lysyl-tRNA synthetase (class I) (COG1384; EC 6.1.1.6): C6Y53_RS07825 (WP_106471923.1, 524 aa)
- MetG, Methionyl-tRNA synthetase (COG0143; EC 6.1.1.10): C6Y53_RS04610 (WP_106471362.1, 571 aa)
- PheS, Phenylalanyl-tRNA synthetase alpha subunit (COG0016; EC 6.1.1.20): C6Y53_RS07010 (WP_106471793.1, 357 aa)
- PheT, Phenylalanyl-tRNA synthetase beta subunit (COG0072; EC 6.1.1.20): C6Y53_RS07020 (WP_106471795.1, 798 aa)
- ProS, Prolyl-tRNA synthetase (COG0442; EC 6.1.1.15): C6Y53_RS01400 (WP_106470808.1, 449 aa)
- SerS, Seryl-tRNA synthetase (COG0172; EC 6.1.1.11): C6Y53_RS00715 (WP_106470687.1, 430 aa)
- TrpS, Tryptophanyl-tRNA synthetase (COG0180; EC 6.1.1.2): C6Y53_RS10395 (WP_106472370.1, 340 aa)
- TyrS, Tyrosyl-tRNA synthetase (COG0162; EC 6.1.1.1): C6Y53_RS18890 (WP_106473838.1, 417 aa)
- ThrS, Threonyl-tRNA synthetase (COG0441; EC 6.1.1.3): C6Y53_RS17890 (WP_106473667.1, 659 aa)
- ValS, Valyl-tRNA synthetase (COG0525; EC 6.1.1.9): C6Y53_RS02420 (WP_106470969.1, 1032 aa)
Not found in this genome: AsnS (COG0017), GRS1 (COG0423), LysU (COG1190), SepRS (COG2024)

Pathway or system: Aminoacyl-tRNA synthetases.
